Lipoprotein biosynthesis (signal peptide cleavage) in [Bacillus] enclensis

Class: Protein modification. Proteins placed by automatic annotation (unreviewed entries).

Other members. Genes: lspA (GA0061094_2083, A0A0V8HIR5)
